# Primary immunodeficiency - Budorcas taxicolor (takin)
KEGG pathway btax05340
Organism: Budorcas taxicolor (takin) (Eukaryotes > Animals > Mammals > Artiodactyla)
Projected from a reference pathway through KEGG orthologs, so not all of it need apply to this organism.
Class: Human Diseases > Immune disease

Genes
  ADA (128058407): adenosine deaminase [K01488; EC 3.5.4.4]
  CD40 (128058688): tumor necrosis factor receptor superfamily member 5 [K03160]
  CD40LG (128070488): CD40 ligand [K03161]
  128048563: LOW QUALITY PROTEIN: uracil-DNA glycosylase-like [K03648; EC 3.2.2.27]
  UNG (128062279): uracil-DNA glycosylase [K03648; EC 3.2.2.27]
  IL2RG (128070243): cytokine receptor common subunit gamma [K05070]
  IL7R (128066211): interleukin-7 receptor subunit alpha [K05072]
  TNFRSF13B (128065426): tumor necrosis factor receptor superfamily member 13B [K05150]
  TNFRSF13C (128048934): tumor necrosis factor receptor superfamily member 13C [K05151]
  TAP1 (128056161): antigen peptide transporter 1 [K05653; EC 7.4.2.14]
  TAP2 (128056049): antigen peptide transporter 2 [K05654; EC 7.4.2.14]
  LCK (128062412): tyrosine-protein kinase Lck [K05856; EC 2.7.10.2]
  128060506: T-cell surface glycoprotein CD3 delta chain [K06450]
  128060834: T-cell surface glycoprotein CD3 epsilon chain [K06451]
  CD4 (128048680): T-cell surface glycoprotein CD4 [K06454]
  CD8A (128056828): T-cell surface glycoprotein CD8 alpha chain [K06458]
  CD8B (128056542): T-cell surface glycoprotein CD8 beta chain [K06459]
  CD19 (128043503): B-lymphocyte antigen CD19 [K06465]
  PTPRC (128061630): receptor-type tyrosine-protein phosphatase C [K06478; EC 3.1.3.48]
  CD79A (128063176): CD79A antigen [K06506]
  ICOS (128060921): inducible T-cell co-stimulator [K06713]
  IKBKG (128069947): NF-kappa-B essential modulator isoform X1 [K07210]
  128056450: tyrosine-protein kinase ZAP-70 [K07360; EC 2.7.10.2]
  BTK (128069852): tyrosine-protein kinase BTK [K07370; EC 2.7.10.2]
  BLNK (128067937): B-cell linker protein [K07371]
  CIITA (128069890): MHC class II transactivator [K08060; EC 2.7.11.1]
  RFX5 (128044830): DNA-binding protein RFX5 [K08061]
  RFXANK (128050529): DNA-binding protein RFXANK isoform X1 [K08062]
  RFXAP (128057741): regulatory factor X-associated protein [K08063]
  AIRE (128053276): autoimmune regulator [K10603]
  RAG1 (128060946): V(D)J recombination-activating protein 1 [K10628; EC 2.3.2.27]
  DCLRE1C (128058463): DNA cross-link repair 1C protein [K10887; EC 3.1.-.-]
  RAG2 (128061013): recombination-activating protein 2 [K10988]
  AICDA (128048240): single-stranded DNA cytosine deaminase [K10989; EC 3.5.4.38]
  128048260: DNA dC->dU-editing enzyme APOBEC-3G-like [K10989; EC 3.5.4.38]
  JAK3 (128051234): tyrosine-protein kinase JAK3 [K11218; EC 2.7.10.2]
  ORAI1 (128062284): calcium release-activated calcium channel protein 1 [K16056]
